A KEGG organism pathway
Organism: Desulfobacter hydrogenophilus (Prokaryotes > Bacteria > Thermodesulfobacteriota > Desulfobacter)
Derived from the reference map by orthology, which does not show that the pathway is active here.
Only part of this genome's gene assignments is listed here.

## Reaction sequence 1
1) alpha-D-Glucose => alpha-D-Glucose 6-phosphate. ATP + alpha-D-Glucose <=> ADP + alpha-D-Glucose 6-phosphate (R01786, EC 2.7.1.2). Catalysed by glucokinase: glk (EYB58_06985).
2) alpha-D-Glucose 6-phosphate <=> D-Fructose 6-phosphate (R13199, EC 5.3.1.9). Catalysed by glucose-6-phosphate isomerase: EYB58_16400.
3) D-Fructose 6-phosphate => D-Fructose 1,6-bisphosphate. ATP + D-Fructose 6-phosphate <=> ADP + D-Fructose 1,6-bisphosphate (R00756, EC 2.7.1.11). Catalysed by 6-phosphofructokinase 1: EYB58_22425; ATP-dependent phosphofructokinase / diphosphate-dependent phosphofructokinase: EYB58_16650.
4) D-Fructose 1,6-bisphosphate <=> Glycerone phosphate + D-Glyceraldehyde 3-phosphate (R01068, EC 4.1.2.13). Catalysed by fructose-bisphosphate aldolase, class II: fbaA (EYB58_02440), EYB58_09555.
5) Glycerone phosphate <=> D-Glyceraldehyde 3-phosphate. D-Glyceraldehyde 3-phosphate <=> Glycerone phosphate (R01015, EC 5.3.1.1). Catalysed by triosephosphate isomerase (TIM): EYB58_11325.
6) D-Glyceraldehyde 3-phosphate <=> 3-Phospho-D-glyceroyl phosphate. D-Glyceraldehyde 3-phosphate + Orthophosphate + NAD+ <=> 3-Phospho-D-glyceroyl phosphate + NADH + H+ (R01061, EC 1.2.1.12). Catalysed by glyceraldehyde 3-phosphate dehydrogenase (phosphorylating): gap (EYB58_04675), EYB58_06220, gap (EYB58_11330), gap (EYB58_15585).
7) 3-Phospho-D-glyceroyl phosphate <=> 3-Phospho-D-glycerate. ATP + 3-Phospho-D-glycerate <=> ADP + 3-Phospho-D-glyceroyl phosphate (R01512, EC 2.7.2.3). Catalysed by phosphoglycerate kinase: EYB58_08950.
8) 3-Phospho-D-glycerate <=> 2-Phospho-D-glycerate. 2-Phospho-D-glycerate <=> 3-Phospho-D-glycerate (R01518, EC 5.4.2.11, 5.4.2.12). Catalysed by 2,3-bisphosphoglycerate-dependent phosphoglycerate mutase: EYB58_04680; 2,3-bisphosphoglycerate-independent phosphoglycerate mutase: EYB58_20785.
9) 2-Phospho-D-glycerate <=> Phosphoenolpyruvate. 2-Phospho-D-glycerate <=> Phosphoenolpyruvate + H2O (R00658, EC 4.2.1.11). Catalysed by enolase 1/2/3: EYB58_04690, EYB58_20665.
10) Phosphoenolpyruvate => Pyruvate. ATP + Pyruvate <=> ADP + Phosphoenolpyruvate (R00200, EC 2.7.1.40). Catalysed by pyruvate kinase: pyk (EYB58_04685), pyk (EYB58_17050).

## Reaction sequence 2 (genes listed for only part of it)
1) Oxaloacetate => Phosphoenolpyruvate. GTP + Oxaloacetate <=> GDP + Phosphoenolpyruvate + CO2 (R00431, EC 4.1.1.32). Catalysed by phosphoenolpyruvate carboxykinase (GTP): EYB58_17915. Alternatively: ITP + Oxaloacetate <=> IDP + Phosphoenolpyruvate + CO2 (R00726, EC 4.1.1.32). Catalysed by phosphoenolpyruvate carboxykinase (GTP): EYB58_17915.
2) Phosphoenolpyruvate <=> 2-Phospho-D-glycerate. Reaction R00658 (EYB58_04690, EYB58_20665), as in step 9 of reaction sequence 1.
3) 2-Phospho-D-glycerate <=> 3-Phospho-D-glycerate. Reaction R01518 (EYB58_04680, EYB58_20785), as in step 8 of reaction sequence 1.
4) 3-Phospho-D-glycerate <=> 3-Phospho-D-glyceroyl phosphate. Reaction R01512 (EYB58_08950), as in step 7 of reaction sequence 1.
5) 3-Phospho-D-glyceroyl phosphate <=> D-Glyceraldehyde 3-phosphate. Reaction R01061 (gap, EYB58_06220), as in step 6 of reaction sequence 1.
6) D-Glyceraldehyde 3-phosphate <=> Glycerone phosphate. Reaction R01015 (EYB58_11325), as in step 5 of reaction sequence 1.
7) Glycerone phosphate + D-Glyceraldehyde 3-phosphate <=> D-Fructose 1,6-bisphosphate. Reaction R01068 (fbaA, EYB58_09555), as in step 4 of reaction sequence 1.
8) D-Fructose 1,6-bisphosphate => D-Fructose 6-phosphate. Reaction R00762.

## Further reactions
* Pyruvate <=> Acetyl-CoA. 2 Reduced ferredoxin + Acetyl-CoA + CO2 + 2 H+ <=> 2 Oxidized ferredoxin + Pyruvate + CoA (R01196, EC 1.2.7.1, 1.2.7.11). Catalysed by 2-oxoglutarate/2-oxoacid ferredoxin oxidoreductase subunit alpha: EYB58_06305, vorB (EYB58_07325), EYB58_12300, EYB58_14405; 2-oxoglutarate/2-oxoacid ferredoxin oxidoreductase subunit beta: EYB58_06310, EYB58_07330, EYB58_12305, EYB58_14400; pyruvate-ferredoxin/flavodoxin oxidoreductase: nifJ (EYB58_03930).
* Enzyme N6-(dihydrolipoyl)lysine <=> Enzyme N6-(lipoyl)lysine. Enzyme N6-(dihydrolipoyl)lysine + NAD+ <=> Enzyme N6-(lipoyl)lysine + NADH + H+ (R07618, EC 1.8.1.4). Catalysed by dihydrolipoyl dehydrogenase: EYB58_10105, lpdA (EYB58_16375).
* beta-D-Glucose => beta-D-Glucose 6-phosphate. ATP + beta-D-Glucose <=> ADP + beta-D-Glucose 6-phosphate (R01600, EC 2.7.1.2). Catalysed by glucokinase: glk.
* alpha-D-Glucose 6-phosphate <=> beta-D-Glucose 6-phosphate (R02739, EC 5.3.1.9). Catalysed by glucose-6-phosphate isomerase: EYB58_16400.
* alpha-D-Glucose 6-phosphate <=> beta-D-Fructose 6-phosphate (R02740, EC 5.3.1.9). Catalysed by glucose-6-phosphate isomerase: EYB58_16400.
* D-Fructose 6-phosphate <=> D-Fructose 1,6-bisphosphate. Diphosphate + D-Fructose 6-phosphate <=> Orthophosphate + D-Fructose 1,6-bisphosphate (R00764, EC 2.7.1.90). Catalysed by diphosphate-dependent phosphofructokinase: EYB58_11265; ATP-dependent phosphofructokinase / diphosphate-dependent phosphofructokinase: EYB58_16650.
* D-Glyceraldehyde 3-phosphate => 3-Phospho-D-glycerate. D-Glyceraldehyde 3-phosphate + NADP+ + H2O <=> 3-Phospho-D-glycerate + NADPH + H+ (R01058, EC 1.2.1.9). Catalysed by glyceraldehyde-3-phosphate dehydrogenase (NADP+): EYB58_01670.
* Pyruvate <=> Phosphoenolpyruvate. ATP + Pyruvate + H2O <=> AMP + Phosphoenolpyruvate + Orthophosphate (R00199, EC 2.7.9.2). Catalysed by pyruvate, water dikinase: EYB58_02300, EYB58_03935.
* Pyruvate <=> Phosphoenolpyruvate. ATP + Pyruvate + Orthophosphate <=> AMP + Phosphoenolpyruvate + Diphosphate (R00206, EC 2.7.9.1). Catalysed by pyruvate, orthophosphate dikinase: EYB58_16755.
* Acetate => Acetyl-CoA. ATP + Acetate + CoA <=> AMP + Diphosphate + Acetyl-CoA (R00235, EC 6.2.1.1). Catalysed by acetyl-CoA synthetase: acs (EYB58_02915), EYB58_07700.
* Ethanol <=> Acetaldehyde. Ethanol + NAD+ <=> Acetaldehyde + NADH + H+ (R00754, EC 1.1.1.1). Catalysed by alcohol dehydrogenase, propanol-preferring: EYB58_08285; alcohol dehydrogenase: EYB58_21200.
* D-Glucose 1-phosphate <=> alpha-D-Glucose 6-phosphate (R00959, EC 5.4.2.2). Catalysed by phosphoglucomutase: EYB58_19540; phosphomannomutase / phosphoglucomutase: EYB58_03585.

The pathway described above: Glycolysis / Gluconeogenesis - Desulfobacter hydrogenophilus
KEGG pathway dhg00010
Class: Metabolism > Carbohydrate metabolism

Glycolysis is the process of converting glucose into pyruvate and generating small amounts of ATP (energy) and NADH (reducing power). It is a central pathway that produces important precursor metabolites: six-carbon compounds of glucose-6P and fructose-6P and three-carbon compounds of glycerone-P, glyceraldehyde-3P, glycerate-3P, phosphoenolpyruvate, and pyruvate. Acetyl-CoA, another important precursor metabolite, is produced by oxidative decarboxylation of pyruvate. When the enzyme genes of this pathway are examined in completely sequenced genomes, the reaction steps of three-carbon compounds from glycerone-P to pyruvate form a conserved core module, which is found in almost all organisms and which sometimes contains operon structures in bacterial genomes. Gluconeogenesis is a synthesis pathway of glucose from noncarbohydrate precursors. It is essentially a reversal of glycolysis with minor variations of alternative paths.

## Modules complete in this genome
* Glycolysis, core module involving three-carbon compounds (M00002)
* Glycolysis (Embden-Meyerhof pathway), glucose => pyruvate (M00001)
* Pyruvate oxidation, pyruvate => acetyl-CoA (M00307)
